Cell wall organisation > hemicellulose > xylan > modification and degradation
Ananas comosus, MapMan bin assignment (PLAZA 5.0)

Identifier: 21.2.2.2
Parent bin: Cell wall organisation > hemicellulose > xylan
Child terms with annotated genes: Cell wall organisation > hemicellulose > xylan > modification and degradation > O-acetyltransferase (RWA) (6); Cell wall organisation > hemicellulose > xylan > modification and degradation > xylan O-acetyltransferase (XOAT) (11); Cell wall organisation > hemicellulose > xylan > modification and degradation > endo-beta-1,4-xylanase (2)

Cell wall organisation > hemicellulose > xylan > modification and degradation > O-acetyltransferase (RWA) (6):
Aco002575, Aco004498, Aco006766, Aco013685, Aco013689, LOC109724441

Cell wall organisation > hemicellulose > xylan > modification and degradation > xylan O-acetyltransferase (XOAT) (11):
Aco000560, Aco001599, Aco001801, Aco006794, Aco012477, Aco012495, Aco018689, Aco025366, LOC109723712, LOC109723755, LOC109728232

Cell wall organisation > hemicellulose > xylan > modification and degradation > endo-beta-1,4-xylanase (2):
- LOC109706689 (uncharacterized LOC109706689)
- LOC109713503 (uncharacterized LOC109713503)
